Pyruvate metabolism - Roseivivax marinus
KEGG pathway rmh00620
Organism: Roseivivax marinus (Prokaryotes > Bacteria > Alphaproteobacteria > Roseivivax)
Genes are placed on KEGG's reference pathway by orthology. The organism may not use every step.
Class: Metabolism > Carbohydrate metabolism

Pyruvate oxidation, pyruvate => acetyl-CoA (module M00307, complete in this genome)
Step 1: Pyruvate + Thiamin diphosphate => 2-(alpha-Hydroxyethyl)thiamine diphosphate. Pyruvate + Thiamin diphosphate <=> 2-(alpha-Hydroxyethyl)thiamine diphosphate + CO2 (R00014, EC 1.2.4.1). Catalysed by pyruvate dehydrogenase E1 component subunit alpha: pdhA (LVO79_11880); pyruvate dehydrogenase E1 component subunit beta: LVO79_11875; pyruvate dehydrogenase E1 component: aceE (LVO79_00290).
Step 2: 2-(alpha-Hydroxyethyl)thiamine diphosphate + Enzyme N6-(lipoyl)lysine <=> [Dihydrolipoyllysine-residue acetyltransferase] S-acetyldihydrolipoyllysine + Thiamin diphosphate (R03270, EC 1.2.4.1). Catalysed by pyruvate dehydrogenase E1 component subunit alpha: pdhA; pyruvate dehydrogenase E1 component subunit beta: LVO79_11875; pyruvate dehydrogenase E1 component: aceE.
Step 3: [Dihydrolipoyllysine-residue acetyltransferase] S-acetyldihydrolipoyllysine <=> Acetyl-CoA + Enzyme N6-(dihydrolipoyl)lysine. Acetyl-CoA + Enzyme N6-(dihydrolipoyl)lysine <=> CoA + [Dihydrolipoyllysine-residue acetyltransferase] S-acetyldihydrolipoyllysine (R02569, EC 2.3.1.12). Catalysed by pyruvate dehydrogenase E2 component (dihydrolipoyllysine-residue acetyltransferase): aceF (LVO79_00295).
  Alternative to steps 1-3: Pyruvate => Acetyl-CoA. Pyruvate + CoA + NAD+ <=> Acetyl-CoA + CO2 + NADH + H+ (R00209, EC 1.2.1.104). Catalysed by pyruvate dehydrogenase E1 component subunit alpha: pdhA; pyruvate dehydrogenase E1 component subunit beta: LVO79_11875; pyruvate dehydrogenase E1 component: aceE; dihydrolipoyl dehydrogenase: lpdA (LVO79_00300), lpdA (LVO79_00995); pyruvate dehydrogenase E2 component (dihydrolipoyllysine-residue acetyltransferase): aceF.
Step 4: Enzyme N6-(dihydrolipoyl)lysine <=> Enzyme N6-(lipoyl)lysine. Enzyme N6-(dihydrolipoyl)lysine + NAD+ <=> Enzyme N6-(lipoyl)lysine + NADH + H+ (R07618, EC 1.8.1.4). Catalysed by dihydrolipoyl dehydrogenase: lpdA.

CAM (Crassulacean acid metabolism), light (module M00169, complete in this genome)
Step 1: (S)-Malate <=> Pyruvate + CO2. (S)-Malate + NADP+ <=> Pyruvate + CO2 + NADPH + H+ (R00216, EC 1.1.1.40). Catalysed by malate dehydrogenase (oxaloacetate-decarboxylating)(NADP+): LVO79_02805, LVO79_16915.
Step 2: Pyruvate <=> Phosphoenolpyruvate. ATP + Pyruvate + Orthophosphate <=> AMP + Phosphoenolpyruvate + Diphosphate (R00206, EC 2.7.9.1). Catalysed by pyruvate, orthophosphate dikinase: LVO79_08810.

Further reactions
  Oxaloacetate <=> (S)-Malate. (S)-Malate + NAD+ <=> Oxaloacetate + NADH + H+ (R00342, EC 1.1.1.37). Catalysed by malate dehydrogenase: mdh (LVO79_01045).
  Phosphoenolpyruvate => Pyruvate. ATP + Pyruvate <=> ADP + Phosphoenolpyruvate (R00200, EC 2.7.1.40). Catalysed by pyruvate kinase: pyk (LVO79_03540).
  Acetyl phosphate => Acetate. Acetyl phosphate + H2O <=> Acetate + Orthophosphate (R00317, EC 3.6.1.7). Catalysed by acylphosphatase: LVO79_02750.
  Acetate <=> Acetyl adenylate. ATP + Acetate <=> Diphosphate + Acetyl adenylate (R00316, EC 6.2.1.1). Catalysed by acetyl-CoA synthetase: acs (LVO79_03895), LVO79_04095.
  Acetyl adenylate <=> Acetyl-CoA. Acetyl adenylate + CoA <=> AMP + Acetyl-CoA (R00236, EC 6.2.1.1). Catalysed by acetyl-CoA synthetase: acs, LVO79_04095.
  Acetyl-CoA => Acetoacetyl-CoA. 2 Acetyl-CoA <=> CoA + Acetoacetyl-CoA (R00238, EC 2.3.1.9). Catalysed by acetyl-CoA C-acetyltransferase: LVO79_01235, LVO79_03665, LVO79_07190, LVO79_15670, LVO79_19015.
  Acetyl-CoA => (S)-Malate. (S)-Malate + CoA <=> Acetyl-CoA + H2O + Glyoxylate (R00472, EC 2.3.3.9). Catalysed by malate synthase: LVO79_04760.
  Pyruvate => Oxaloacetate. ATP + Pyruvate + HCO3- <=> ADP + Orthophosphate + Oxaloacetate (R00344, EC 6.4.1.1). Catalysed by pyruvate carboxylase: pyc (LVO79_12190).
  Acetyl-CoA => Malonyl-CoA. ATP + Acetyl-CoA + HCO3- <=> ADP + Orthophosphate + Malonyl-CoA (R00742, EC 6.4.1.2). Catalysed by acetyl-CoA carboxylase, biotin carboxylase subunit: accC (LVO79_03880); acetyl-CoA carboxylase carboxyl transferase subunit alpha: LVO79_01800; acetyl-CoA carboxylase carboxyl transferase subunit beta: accD (LVO79_15695); acetyl-CoA carboxylase biotin carboxyl carrier protein: accB (LVO79_03885).
  Acetyl-CoA => alpha-Isopropylmalate. alpha-Isopropylmalate + CoA <=> Acetyl-CoA + 3-Methyl-2-oxobutanoic acid + H2O (R01213, EC 2.3.3.13). Catalysed by 2-isopropylmalate synthase: LVO79_02685, cimA (LVO79_06835).
  (R)-Lactate => Pyruvate. (R)-Lactate + 2 Ferricytochrome c <=> Pyruvate + 2 Ferrocytochrome c + 2 H+ (R00197, EC 1.1.2.4). Catalysed by D-lactate dehydrogenase (cytochrome): LVO79_15430.
  Oxaloacetate <=> Phosphoenolpyruvate. ATP + Oxaloacetate <=> ADP + Phosphoenolpyruvate + CO2 (R00341, EC 4.1.1.49). Catalysed by phosphoenolpyruvate carboxykinase (ATP): LVO79_13375.
  Phosphoenolpyruvate => Pyruvate. Nucleoside triphosphate + Pyruvate <=> NDP + Phosphoenolpyruvate (R02320, EC 2.7.1.40). Catalysed by pyruvate kinase: pyk.
  (S)-Malate <=> Fumarate. (S)-Malate <=> Fumarate + H2O (R01082, EC 4.2.1.2). Catalysed by fumarate hydratase, class II: fumC (LVO79_05055), LVO79_19965.
  Acetaldehyde <=> Acetate. Acetaldehyde + NAD+ + H2O <=> Acetate + NADH + H+ (R00710, EC 1.2.1.3). Catalysed by aldehyde dehydrogenase (NAD+): LVO79_09275, LVO79_10250, LVO79_19740.
  Ethanol <=> Acetaldehyde. Ethanol + NAD+ <=> Acetaldehyde + NADH + H+ (R00754, EC 1.1.1.1). Catalysed by S-(hydroxymethyl)glutathione dehydrogenase / alcohol dehydrogenase: LVO79_15725, LVO79_17290.
  (R)-S-Lactoylglutathione => (R)-Lactate. (R)-S-Lactoylglutathione + H2O <=> Glutathione + (R)-Lactate (R01736, EC 3.1.2.6). Catalysed by hydroxyacylglutathione hydrolase: gloB (LVO79_12610).
  (R)-Lactaldehyde <=> Methylglyoxal. (R)-Lactaldehyde + NAD+ <=> Methylglyoxal + NADH + H+ (R02527, EC 1.1.1.79). Catalysed by glyoxylate/hydroxypyruvate reductase: LVO79_13635, LVO79_19505, LVO79_19720.
  (R)-S-Lactoylglutathione <=> Methylglyoxal. (R)-S-Lactoylglutathione <=> Glutathione + Methylglyoxal (R02530, EC 4.4.1.5). Catalysed by lactoylglutathione lyase: LVO79_02130, LVO79_10730.

Other genes on the map
  LVO79_02520: alpha-hydroxy-acid oxidizing protein [K29125; EC 1.1.5.15]
  LVO79_11715: alpha-hydroxy-acid oxidizing protein [K29125; EC 1.1.5.15]

Modules complete in this genome
  Pyruvate oxidation, pyruvate => acetyl-CoA (M00307)
  CAM (Crassulacean acid metabolism), light (M00169)
